Protoheme biosynthesis in Polyporus arcularius HHB13444

Class: Porphyrin-containing compound metabolism. Proteins placed by automatic annotation (unreviewed entries).

Sub-pathway: protoheme from protoporphyrin-IX
Step 1 of 1: protoporphyrin ferrochelatase (EC 4.98.1.1). Genes: K466DRAFT_489339 (A0A5C3PF47)
  heme b + 2 H(+) = protoporphyrin IX + Fe(2+) [RHEA:22584]
